ammonia assimilation cycle II

Organism: Zea mays NC358
Source: MaizeGDB_E2P2_NC358 E2P2 pathway table (computationally predicted pathway/genome database)

Reaction steps:
1. ammonium + L-glutamate + ATP => H+ + L-glutamine + ADP + phosphate (EC 6.3.1.2; GLUTAMINESYN-RXN)
   enzyme: glutamine synthetase, encoded by Zm00037ab009440, Zm00037ab047070, Zm00037ab055430, Zm00037ab056910, Zm00037ab059960, Zm00037ab192000, Zm00037ab256770, Zm00037ab403460, Zm00037ab437390
2. 2-oxoglutarate + L-glutamine + 2 reduced ferredoxin [iron-sulfur] cluster + 2 H+ => 2 L-glutamate + 2 oxidized ferredoxin [iron-sulfur] cluster (EC 1.4.7.1; GLUTAMATE-SYNTHASE-FERREDOXIN-RXN)
   enzyme: glutamate synthase (ferredoxin), encoded by Zm00037ab333850

Genes (10): Zm00037ab009440, Zm00037ab047070, Zm00037ab055430, Zm00037ab056910, Zm00037ab059960, Zm00037ab192000, Zm00037ab256770, Zm00037ab403460, Zm00037ab437390, Zm00037ab333850

Identifier: PWY-6964
Synonyms: GS/GOGAT pathway
Pathway class: Ammonia Assimilation
Evidence in the reference record: computational

Summary (from the reference record of this pathway):
The primary nitrogen assimilation routes in photosynthetic eukaryotes and prokaryotes are nitrogen fixation, nitrate assimilation, and ammonia assimilation. Ammonia is liberated by photorespiration, protein and amino acid metabolism, and the breakdown of nitrogen transport compounds. The rate of ammonia generation during photorespiration is about 10 times the rate of nitrate assimilation. The ammonia released from photorespiration is immediately re-assimilated via the ammonia assimilation cycle. The net result of this cycle is the conversion of one molecule of ammonia to one molecule of glutamate at the expense of one ATP molecule. The pathway includes two steps catalyzed by glutamine synthetase (GS) and glutamate synthase (also known as glutamine oxoglutarate aminotansferase or GOGAT), and thus is often referred to as the GS/GOGAT pathway. Two types of GOGAT are known in photosynthetic organisms - NADH-dependent, and ferredoxin-dependent. NADH-GOGAT is found in the nucleus of vascular plants, fungi, and diatoms (see ammonia assimilation cycle I). The ferredoxin-dependent enzyme is only found in Cyanobacteria and photosynthetic eukaryotes (this pathway). An NADPH-dependent version of GOGAT is found in non-photosynthetic bacteria and archaea (see ammonia assimilation cycle III).
